Organism: Neorhizobium galegae bv. orientalis HAMBI 540, genome GCF_000731315.1 (Alphaproteobacteria); 10 of 12 orthologous groups of one pathway present.

- CpaA, Flp/Tad pilus assembly peptidase CpaA/TadV (COG4960): RG540_RS21695 (WP_038549947.1, 170 aa)
- CpaB, Flp/Tad pilus assembly protein CpaB/RcpC (COG3745): RG540_RS21700 (WP_038594435.1, 270 aa)
- CpaC, Flp/Tad pilus assembly secretin CpaC/RcpA (COG4964): RG540_RS21705 (WP_038592351.1, 513 aa)
- CpaE, Flp/Tad pilus assembly ATPase CpaE/TadZ, contains N-terminal REC/TadZ_N domain (COG4963): RG540_RS21715 (WP_038592355.1, 431 aa)
- CpaF, Flp/Tad pilus assembly ATPase CpaF/TadA (COG4962): RG540_RS21720 (WP_038592358.1, 495 aa)
- Flp, Flp/Tad pilus pilin protein Flp (COG3847): RG540_RS01950 (WP_038584071.1, 57 aa), RG540_RS21690 (WP_038548170.1, 62 aa)
- TadB, Flp/Tad pilus assembly platform protein TadB (COG4965): RG540_RS21725 (WP_038592361.1, 337 aa)
- TadC, Flp/Tad pilus assembly platform protein TadC (COG2064): RG540_RS21730 (WP_038592363.1, 325 aa)
- TadD, Flp/Tad pilus assembly pilotin TadD, contains TPR repeats (COG5010): RG540_RS21735 (WP_038592366.1, 277 aa)
- TadE, Flp/Tad pilus assembly protein TadE/TadG (TadG includes C-terminal von Willebrand factor A (vWFA) domain) (COG4961): RG540_RS01310 (WP_038583831.1, 412 aa), RG540_RS05250 (WP_051909244.1, 178 aa), RG540_RS05255 (WP_157884582.1, 169 aa), RG540_RS05260 (WP_038585400.1, 452 aa), RG540_RS08360 (WP_038586601.1, 444 aa), RG540_RS21675 (WP_244446702.1, 175 aa), RG540_RS21680 (WP_038592349.1, 211 aa)
Not found in this genome: RcpB (COG6008), TadF (COG6007)

Pathway or system: Flp/Tad pili.
